Purine synthesis in Staphylococcus xylosus DMB3 Bh1
Subsystem of AGORA2 Staphylococcus xylosus DMB3 Bh1, a genome-scale metabolic model of Staphylococcus xylosus DMB3 Bh1, version 2.01. It holds 11 reactions and 13 genes.

- N6-(1,2-Dicarboxyethyl)-AMP <-> AMP + Fumarate in the cytosol. adenylsuccinate lyase (EC 4.3.2.2), encoded by g.245259.CDS.957 or g.245259.CDS.957.
- (S)-2-[5-Amino-1-(5-phospho-D-ribosyl)imidazole-4-carboxamido]succinate <-> 5-Amino-1-(5-Phospho-D-ribosyl)imidazole-4-carboxamide + Fumarate in the cytosol. adenylosuccinate lyase (EC 4.3.2.2), encoded by g.245259.CDS.957 or g.245259.CDS.957.
- 10-Formyltetrahydrofolate + 5-Amino-1-(5-Phospho-D-ribosyl)imidazole-4-carboxamide <-> 5-Formamido-1-(5-phospho-D-ribosyl)imidazole-4-carboxamide + 5,6,7,8-Tetrahydrofolate in the cytosol. Phosphoribosylaminoimidazolecarboxamide Formyltransferase (EC 2.1.2.3), encoded by g.245259.CDS.1747 and g.245259.CDS.1747.
- H2O + IMP <-> 5-Formamido-1-(5-phospho-D-ribosyl)imidazole-4-carboxamide in the cytosol. IMP Cyclohydrolase (EC 2.1.2.3, 3.5.4.10), encoded by g.245259.CDS.1747 and g.245259.CDS.1747.
- L-glutamine + H2O + 5-Phospho-alpha-D-ribose 1-diphosphate -> L-glutamate + Diphosphate + 5-Phospho-beta-D-ribosylamine in the cytosol. Glutamine Phosphoribosyldiphosphate Amidotransferase (EC 2.4.2.14), encoded by g.245259.CDS.1494 or g.245259.CDS.1935.
- ATP + Glycine + 5-Phospho-beta-D-ribosylamine -> ADP + N1-(5-Phospho-D-ribosyl)glycinamide + H+ + phosphate in the cytosol. phosphoribosylglycinamide synthetase (EC 6.3.4.13), encoded by g.245259.CDS.1838.
- 10-Formyltetrahydrofolate + N1-(5-Phospho-D-ribosyl)glycinamide -> N2-Formyl-N1-(5-phospho-D-ribosyl)glycinamide + H+ + 5,6,7,8-Tetrahydrofolate in the cytosol. phosphoribosylglycinamide formyltransferase, irreversible (EC 2.1.2.2), encoded by g.245259.CDS.1145 or g.245259.CDS.1145.
- ATP + N2-Formyl-N1-(5-phospho-D-ribosyl)glycinamide + L-glutamine + H2O -> ADP + 2-(Formamido)-N1-(5-phospho-D-ribosyl)acetamidine + L-glutamate + H+ + phosphate in the cytosol. Phosphoribosylformylglycinamidine Synthase (EC 6.3.5.3), encoded by g.245259.CDS.1671 and g.245259.CDS.1303 and g.245259.CDS.1616.
- ATP + 2-(Formamido)-N1-(5-phospho-D-ribosyl)acetamidine -> ADP + 5-amino-1-(5-phospho-D-ribosyl)imidazole + 2 H+ + phosphate in the cytosol. phosphoribosylaminoimidazole synthase (EC 6.3.3.1), encoded by g.245259.CDS.1119 or g.245259.CDS.1119.
- 5-amino-1-(5-phospho-D-ribosyl)imidazole + ATP + Bicarbonate -> 5-amino-1-(5-phospho-D-ribosyl)imidazole-4-carboxylate + ADP + H+ + phosphate in the cytosol. Phosphoribosylaminoimidazole carboxylase (EC 4.1.1.21), encoded by g.245259.CDS.1005 and g.245259.CDS.1135.
- 5-amino-1-(5-phospho-D-ribosyl)imidazole-4-carboxylate + L-aspartate + ATP -> (S)-2-[5-Amino-1-(5-phospho-D-ribosyl)imidazole-4-carboxamido]succinate + ADP + H+ + phosphate in the cytosol. phosphoribosylaminoimidazolesuccinocarboxamide synthase (EC 6.3.2.6), encoded by g.245259.CDS.1645 or g.245259.CDS.1119.